UDP-N-acetyl-alpha-D-glucosamine biosynthesis in Bos indicus x Bos taurus

Class: Nucleotide-sugar biosynthesis. Proteins placed by automatic annotation (unreviewed entries).

Sub-pathway: N-acetyl-alpha-D-glucosamine 1-phosphate from alpha-D-glucosamine 6-phosphate (route I)
Step 1 of 2: glucosamine-phosphate N-acetyltransferase (EC 2.3.1.4). Genes: GNPNAT1 (A0A4W2F9W1)
  D-glucosamine 6-phosphate + acetyl-CoA = N-acetyl-D-glucosamine 6-phosphate + CoA + H(+) [RHEA:10292]
Step 2 of 2: phosphoacetylglucosamine mutase (EC 5.4.2.3). Genes: PGM3 (A0A4W2CAC9)
  N-acetyl-alpha-D-glucosamine 1-phosphate = N-acetyl-D-glucosamine 6-phosphate [RHEA:23804]

Sub-pathway: alpha-D-glucosamine 6-phosphate from D-fructose 6-phosphate
Step 1 of 1: glucosamine-6-phosphate deaminase (EC 3.5.99.6). Genes: GNPDA2 (A0A4W2EWP3), GNPDA1 (A0A4W2HVV2)
  alpha-D-glucosamine 6-phosphate + H2O = beta-D-fructose 6-phosphate + NH4(+) [RHEA:12172]
Step 1 of 1: glutamine--fructose-6-phosphate transaminase (isomerizing) (EC 2.6.1.16). Genes: GFPT1 (A0A4W2CYV8), GFPT2 (A0A4W2DDH7)
  D-fructose 6-phosphate + L-glutamine = D-glucosamine 6-phosphate + L-glutamate [RHEA:13237]
